# Sporadic Creutzfeldt-Jakob Disease

Organism: Mus musculus
Source: Rat Genome Database disease ontology annotations
Evidence codes: ISO sequence orthology

Genes annotated directly (7):
- Eif2ak2 (eukaryotic translation initiation factor 2-alpha kinase 2): ISO PMID:19151623
- Gucy1b1 (guanylate cyclase 1, soluble, beta 1): ISO PMID:15571982
- Mapt (microtubule-associated protein tau): ISO PMID:27929120
- Nefh (neurofilament, heavy polypeptide): ISO PMID:27929120
- Nefl (neurofilament, light polypeptide): ISO PMID:27929120 | severity, ISO PMID:29391125
- S100b (S100 protein, beta polypeptide, neural): ISO PMID:27929120
- Ywhag (tyrosine 3-monooxygenase/tryptophan 5-monooxygenase activation protein, gamma polypeptide): ISO PMID:27929120

Identifier: DOID:9000794
Parent terms: is a Creutzfeldt-Jakob disease
